Organism: Acer truncatum
Source: MapMan bin assignment (PLAZA 5.0)

Genes assigned to this bin (1):
- Atru.chr1.3757

MapMan bin: RNA biosynthesis > RNA polymerase II-dependent transcription > transcription co-activation > MEDIATOR complex > middle module > component MED9
Identifier: 15.3.4.4.2.3
Parent bin: RNA biosynthesis > RNA polymerase II-dependent transcription > transcription co-activation > MEDIATOR complex > middle module
